# Two-component system - Nocardioides panacisoli
KEGG pathway npc02020
Organism: Nocardioides panacisoli (Prokaryotes > Bacteria > Actinomycetota > Nocardioides)
Genes are placed on KEGG's reference pathway by orthology. The organism may not use every step.
Class: Environmental Information Processing > Signal transduction

Two-component signal transduction systems enable bacteria to sense, respond, and adapt to changes in their environment or in their intracellular state. Each two-component system consists of a sensor protein-histidine kinase (HK) and a response regulator (RR). In the prototypical two-component pathway, the sensor HK phosphorylates its own conserved His residue in response to a signal(s) in the environment. Subsequently, the phosphoryl group of HK is transferred onto a specific Asp residue on the RR. The activated RR can then effect changes in cellular physiology, often by regulating gene expression. Two-component pathways thus often enable cells to sense and respond to stimuli by inducing changes in transcription.

[Interactions and regulation (reference wiring, genes placed by orthology)]
Orthophosphate is linked to KUV85_10175 [senX3] (relation type not given).
KUV85_10175 [senX3] activates KUV85_10180 [regX3] by phosphorylation.
KUV85_10180 [regX3] induces expression of KUV85_16535 [pstS] and KUV85_10175 [senX3].
KUV85_10570 [desK] activates KUV85_10565 [desR] by phosphorylation.
KUV85_12550 [mprB] activates KUV85_12545 [mprA] by phosphorylation.
KUV85_12545 [mprA] induces expression of KUV85_08805 [pepD].
CO is linked to KUV85_13825 [devS] (relation type not given).
KUV85_13825 [devS] activates KUV85_13815 [devR] by phosphorylation.
Nitric oxide is linked to KUV85_13825 [devS] (relation type not given).
KUV85_01690 [mtrB] activates KUV85_01685 [mtrA] by phosphorylation.
KUV85_01685 [mtrA] induces expression of dnaA.
KUV85_02505 [glnD] activates KUV85_02500 [glnB].

[Genes]
KUV85_12640: alkaline phosphatase D family protein [K01113; EC 3.1.3.1]
KUV85_10175: sensor histidine kinase [K07768; EC 2.7.13.3]
KUV85_10180: response regulator transcription factor [K07776]
KUV85_16535: phosphate ABC transporter substrate-binding protein PstS [K02040]
KUV85_13010: response regulator [K07667]
KUV85_00925: tripartite tricarboxylate transporter permease [K07793]
KUV85_00935: hypothetical protein [K07795]
KUV85_04625: COX15/CtaA family protein [K02259; EC 1.17.99.9]
KUV85_12550: HAMP domain-containing histidine kinase [K07653; EC 2.7.13.3]
KUV85_12545: response regulator transcription factor [K07669]
KUV85_08805: trypsin-like peptidase domain-containing protein [K08372; EC 3.4.21.-]
KUV85_01690: sensor histidine kinase [K07654; EC 2.7.13.3]
KUV85_01685: response regulator transcription factor [K07670]
dnaA (KUV85_13195): chromosomal replication initiator protein DnaA [K02313]
KUV85_11410: CoA ester lyase [K01644; EC 4.1.3.34]
KUV85_01165: NAD-dependent malic enzyme [K00027; EC 1.1.1.38]
KUV85_08290: NADP-dependent malic enzyme [K00027; EC 1.1.1.38]
KUV85_00570: response regulator transcription factor [K07684]
KUV85_10570: sensor histidine kinase [K07778; EC 2.7.13.3]
KUV85_10565: response regulator transcription factor [K07693]
KUV85_13825: GAF domain-containing protein [K07682; EC 2.7.13.3]
KUV85_13815: response regulator transcription factor [K07695]
KUV85_03260: Flp family type IVb pilin [K02651]
KUV85_03265: Flp family type IVb pilin [K02651]
cpaB (KUV85_03300): Flp pilus assembly protein CpaB [K02279]
KUV85_03295: AAA family ATPase [K02282]
tadA (KUV85_00735): Flp pilus assembly complex ATPase component TadA [K02283; EC 7.4.2.8]
KUV85_03290: CpaF family protein [K02283; EC 7.4.2.8]
KUV85_12390: TadA family conjugal transfer-associated ATPase [K02283; EC 7.4.2.8]
KUV85_00740: type II secretion system F family protein [K12510]
KUV85_03285: type II secretion system F family protein [K12510]
KUV85_12385: hypothetical protein [K12510]
KUV85_00745: type II secretion system F family protein [K12511]
KUV85_03280: type II secretion system F family protein [K12511]
KUV85_02580: hypothetical protein [K27080]
KUV85_02505: [protein-PII] uridylyltransferase [K00990; EC 2.7.7.59]
KUV85_02500: P-II family nitrogen regulator [K04751]
glnA (KUV85_06555): type I glutamate--ammonia ligase [K01915; EC 6.3.1.2]
KUV85_06650: glutamine synthetase family protein [K01915; EC 6.3.1.2]
KUV85_12985: TIGR00366 family protein [K02106]
KUV85_01200: acetyl-CoA C-acetyltransferase [K00626; EC 2.3.1.9]
KUV85_03985: acetyl-CoA C-acetyltransferase [K00626; EC 2.3.1.9]
KUV85_04335: acetyl-CoA C-acetyltransferase [K00626; EC 2.3.1.9]
KUV85_04390: steroid 3-ketoacyl-CoA thiolase [K00626; EC 2.3.1.9]
KUV85_04420: thiolase domain-containing protein [K00626; EC 2.3.1.9]
KUV85_07775: acetyl-CoA C-acetyltransferase [K00626; EC 2.3.1.9]
KUV85_12055: acetyl-CoA C-acetyltransferase [K00626; EC 2.3.1.9]
KUV85_12730: acetyl-CoA C-acetyltransferase [K00626; EC 2.3.1.9]
KUV85_14530: acetyl-CoA C-acetyltransferase [K00626; EC 2.3.1.9]
KUV85_14710: thiolase family protein [K00626; EC 2.3.1.9]
KUV85_14930: hypothetical protein [K00626; EC 2.3.1.9]
KUV85_14845: TRAP transporter large permease subunit [K11690]
KUV85_15450: Crp/Fnr family transcriptional regulator [K10914]
KUV85_05300: cytochrome ubiquinol oxidase subunit I [K00425; EC 7.1.1.7]
KUV85_05295: cytochrome d ubiquinol oxidase subunit II [K00426; EC 7.1.1.7]
KUV85_11660: low molecular weight phosphotyrosine protein phosphatase [K25307; EC 3.1.3.48]
